Organism: Sphingomonas mucosissima. Proteins placed by automatic annotation (unreviewed entries).

Sub-pathway: iminoaspartate from L-aspartate (oxidase route)
Step 1 of 1: L-aspartate oxidase (EC 1.4.3.16). Genes: nadB (SPMU_24790, A0A245ZGU5)
  L-aspartate + O2 = iminosuccinate + H2O2 [RHEA:25876]

Sub-pathway: nicotinate D-ribonucleotide from nicotinate
Step 1 of 1: nicotinate phosphoribosyltransferase (EC 6.3.4.21). Genes: pncB (SPMU_27990, A0A245ZFM7)
  5-phospho-alpha-D-ribose 1-diphosphate + nicotinate + ATP + H2O = nicotinate beta-D-ribonucleotide + ADP + phosphate + diphosphate [RHEA:36163]

Sub-pathway: quinolinate from L-kynurenine
Step 2 of 3: kynureninase (EC 3.7.1.3). Genes: kynU (SPMU_26020, A0A245ZH43)
  3-hydroxy-L-kynurenine + H2O = 3-hydroxyanthranilate + L-alanine + H(+) [RHEA:25143]
  L-kynurenine + H2O = anthranilate + L-alanine + H(+) [RHEA:16813]

Sub-pathway: quinolinate from iminoaspartate
Step 1 of 1: quinolinate synthase (EC 2.5.1.72). Genes: nadA (SPMU_33280, A0A245ZDJ8)
  iminosuccinate + dihydroxyacetone phosphate = quinolinate + phosphate + 2 H2O + H(+) [RHEA:25888]

Sub-pathway: nicotinate D-ribonucleotide from quinolinate
Step 1 of 1: nicotinate-nucleotide diphosphorylase (carboxylating) (EC 2.4.2.19). Genes: nadC (SPMU_30860, A0A245ZEQ2)
  nicotinate beta-D-ribonucleotide + CO2 + diphosphate = quinolinate + 5-phospho-alpha-D-ribose 1-diphosphate + 2 H(+) [RHEA:12733]

Sub-pathway: deamido-NAD(+) from nicotinate D-ribonucleotide
Step 1 of 1: nicotinate-nucleotide adenylyltransferase (EC 2.7.7.18). Genes: nadD (SPMU_04130, A0A245ZQR4)
  nicotinate beta-D-ribonucleotide + ATP + H(+) = deamido-NAD(+) + diphosphate [RHEA:22860]

Sub-pathway: NAD(+) from deamido-NAD(+) (L-Gln route)
Step 1 of 1: NAD(+) synthase (glutamine-hydrolyzing) (EC 6.3.5.1). Genes: nadE (SPMU_09680, A0A245ZSB0)
  deamido-NAD(+) + L-glutamine + ATP + H2O = L-glutamate + AMP + diphosphate + NAD(+) + H(+) [RHEA:24384]

Pathway: NAD(+) biosynthesis (cofactor biosynthesis) in Sphingomonas mucosissima.
